Pathway: Dioxin degradation - Aliarcobacter faecis
KEGG pathway afc00621
Organism: Aliarcobacter faecis (Prokaryotes > Bacteria > Campylobacterota > Aliarcobacter)
Derived from the reference map by orthology, which does not show that the pathway is active here.
Class: Metabolism > Xenobiotics biodegradation and metabolism

Dioxins and dioxin-like compounds, including PCDDs, PCDFs and PCBs, are persistent organic pollutants (POPs) that are resistant to environmental degradation. However, POPs can be degraded by certain microorganisms with acquisition of a novel set of enzymes, such as biphenyl degradation by Paraburkholderia xenovorans LB400 involving four novel enzymes encoded in operon-like structures. DDT, another POP, and carbazol are also known to be degraded in similar pathways.

## Reactions
- 2-Hydroxy-2,4-pentadienoate => 4-Hydroxy-2-oxopentanoate. 2-Hydroxy-2,4-pentadienoate + H2O <=> 4-Hydroxy-2-oxopentanoate (R02601, EC 4.2.1.80). Catalysed by 2-oxopent-4-enoate/cis-2-oxohex-4-enoate hydratase: dmpE (AFAEC_1846).
- 4-Hydroxy-2-oxopentanoate => Pyruvate + Acetaldehyde. Acetaldehyde + Pyruvate <=> 4-Hydroxy-2-oxopentanoate (R00750, EC 4.1.3.39). Catalysed by 4-hydroxy 2-oxovalerate aldolase: AFAEC_0814; 4-hydroxy-2-oxovalerate/4-hydroxy-2-oxohexanoate aldolase: dmpG (AFAEC_1844).
- Acetaldehyde => Acetyl-CoA. Acetaldehyde + CoA + NAD+ <=> Acetyl-CoA + NADH + H+ (R00228, EC 1.2.1.10). Catalysed by acetaldehyde/propanal dehydrogenase: dmpF (AFAEC_1845).
- 2-Hydroxymuconate <=> gamma-Oxalocrotonate (R03966, EC 5.3.2.6). Catalysed by 4-oxalocrotonate tautomerase: AFAEC_1448, dmpI (AFAEC_1842).
- gamma-Oxalocrotonate => 2-Hydroxy-2,4-pentadienoate. gamma-Oxalocrotonate <=> 2-Hydroxy-2,4-pentadienoate + CO2 (R02602, EC 4.1.1.77). Catalysed by 2-oxo-3-hexenedioate decarboxylase: dmpH (AFAEC_1843).
